Vesicle trafficking > post-Golgi trafficking > vesicle tethering > RAB-GTPase activation
Triticum dicoccoides, MapMan bin assignment (PLAZA 5.0)

Identifier: 22.3.4.2
Parent bin: Vesicle trafficking > post-Golgi trafficking > vesicle tethering
Child terms with annotated genes: Vesicle trafficking > post-Golgi trafficking > vesicle tethering > RAB-GTPase activation > RAB-GTPase-activating protein (RAB-GAP) (36)

Vesicle trafficking > post-Golgi trafficking > vesicle tethering > RAB-GTPase activation > RAB-GTPase-activating protein (RAB-GAP) (36):
TRIDC4BG035810 LOC119269497 LOC119302566 LOC119294690 LOC119363447 TRIDC1BG049210 LOC119287027 TRIDC1BG033370 LOC119318445 LOC119358878 TRIDC4AG014270 TRIDC5AG029590 LOC119324853 TRIDC7BG000020 TRIDC5BG084240 LOC119329275 LOC119282944 LOC119336861 TRIDC7BG046850 LOC119316338 LOC119317614 TRIDC5BG050700 LOC119338064 LOC119330512 LOC119311145
LOC119329383 TRIDC5AG044840 LOC119336994 LOC119330123 LOC119278003 TRIDC2BG043470 TRIDC1AG027580 TRIDC3BG057380 LOC119354285 TRIDC2AG040480 LOC119269993
